Organism: Phyllostachys edulis
Source: MapMan bin assignment (PLAZA 5.0)

Genes assigned to this bin (3):
- PH02Gene19582
- PH02Gene08059
- PH02Gene44755

MapMan bin: Cellular respiration > tricarboxylic acid cycle > 2-oxoglutarate dehydrogenase complex > dihydrolipoamide dehydrogenase component E3
Identifier: 2.3.4.3
Parent bin: Cellular respiration > tricarboxylic acid cycle > 2-oxoglutarate dehydrogenase complex
